Stk38
Organism: Mus musculus (translated from human by orthology)
Modification: phosphorylation
Evidence: text mining, prediction, high-throughput screens or automatic expansion of pathway diagrams; not curated as such by hand; the effect may be indirect
Protein name: Serine/threonine-protein kinase 38

Proteins and sites reported downstream:
- Cbx5: Ser95 [Sparser; PMID 32545538]
- Cdca5: Ser32 [PhosphoNetworks]; Ser164 [PhosphoNetworks]
- Mdm2: Ser160 [PhosphoNetworks]; Ser163 [PhosphoNetworks]; Ser183 [PhosphoNetworks]; Ser238 [PhosphoNetworks]
- Nfatc4: Ser168 [PhosphoNetworks]; Ser272 [PhosphoNetworks]; Ser289 [PhosphoNetworks]
- Ppp1r13l: Ser113 [PhosphoNetworks]
- Rad23b: Ser166 [PhosphoNetworks]